Organism: Xanthomonas pisi. Proteins placed by automatic annotation (unreviewed entries).

Sub-pathway: IMP from 5-formamido-1-(5-phospho-D-ribosyl)imidazole-4-carboxamide
Step 1 of 1: IMP cyclohydrolase (EC 3.5.4.10); phosphoribosylaminoimidazolecarboxamide formyltransferase (EC 2.1.2.3). Genes: purH (XpiCFBP4643_08850, A0A2S7D437)
  IMP + H2O = 5-formamido-1-(5-phospho-D-ribosyl)imidazole-4-carboxamide [RHEA:18445]
  (6R)-10-formyltetrahydrofolate + 5-amino-1-(5-phospho-beta-D-ribosyl)imidazole-4-carboxamide = 5-formamido-1-(5-phospho-D-ribosyl)imidazole-4-carboxamide + (6S)-5,6,7,8-tetrahydrofolate [RHEA:22192]

Sub-pathway: N(1)-(5-phospho-D-ribosyl)glycinamide from 5-phospho-alpha-D-ribose 1-diphosphate
Step 1 of 2: amidophosphoribosyltransferase (EC 2.4.2.14). Genes: purF (XpiCFBP4643_00830, A0A2S7D8J8)
  5-phospho-beta-D-ribosylamine + L-glutamate + diphosphate = 5-phospho-alpha-D-ribose 1-diphosphate + L-glutamine + H2O [RHEA:14905]
Step 2 of 2: phosphoribosylamine--glycine ligase (EC 6.3.4.13). Genes: purD (XpiCFBP4643_08860, A0A2S7D480)
  5-phospho-beta-D-ribosylamine + glycine + ATP = N(1)-(5-phospho-beta-D-ribosyl)glycinamide + ADP + phosphate + H(+) [RHEA:17453]

Sub-pathway: N(2)-formyl-N(1)-(5-phospho-D-ribosyl)glycinamide from N(1)-(5-phospho-D-ribosyl)glycinamide (10-formyl THF route)
Step 1 of 1: phosphoribosylglycinamide formyltransferase 1 (EC 2.1.2.2). Genes: purN (XpiCFBP4643_18440, A0A2S7CY32)
  N(1)-(5-phospho-beta-D-ribosyl)glycinamide + (6R)-10-formyltetrahydrofolate = N(2)-formyl-N(1)-(5-phospho-beta-D-ribosyl)glycinamide + (6S)-5,6,7,8-tetrahydrofolate + H(+) [RHEA:15053]

Sub-pathway: N(2)-formyl-N(1)-(5-phospho-D-ribosyl)glycinamide from N(1)-(5-phospho-D-ribosyl)glycinamide (formate route)
Step 1 of 1: phosphoribosylglycinamide formyltransferase 2 (EC 6.3.1.21). Genes: purT (XpiCFBP4643_05460, A0A2S7D6V8)
  N(1)-(5-phospho-beta-D-ribosyl)glycinamide + formate + ATP = N(2)-formyl-N(1)-(5-phospho-beta-D-ribosyl)glycinamide + ADP + phosphate + H(+) [RHEA:24829]

Sub-pathway: 5-amino-1-(5-phospho-D-ribosyl)imidazole from N(2)-formyl-N(1)-(5-phospho-D-ribosyl)glycinamide
Step 1 of 2: phosphoribosylformylglycinamidine synthase (EC 6.3.5.3). Genes: purL (XpiCFBP4643_16745, A0A2S7CZS9)
  N(2)-formyl-N(1)-(5-phospho-beta-D-ribosyl)glycinamide + L-glutamine + ATP + H2O = 2-formamido-N(1)-(5-O-phospho-beta-D-ribosyl)acetamidine + L-glutamate + ADP + phosphate + H(+) [RHEA:17129]
Step 2 of 2: phosphoribosylformylglycinamidine cyclo-ligase (EC 6.3.3.1). Genes: purM (XpiCFBP4643_18455, A0A2S7CY90)
  2-formamido-N(1)-(5-O-phospho-beta-D-ribosyl)acetamidine + ATP = 5-amino-1-(5-phospho-beta-D-ribosyl)imidazole + ADP + phosphate + H(+) [RHEA:23032]

Sub-pathway: 5-amino-1-(5-phospho-D-ribosyl)imidazole-4-carboxylate from 5-amino-1-(5-phospho-D-ribosyl)imidazole (N5-CAIR route)
Step 1 of 2: 5-(carboxyamino)imidazole ribonucleotide synthase (EC 6.3.4.18). Genes: purK (XpiCFBP4643_05810, A0A2S7D5F8)
  5-amino-1-(5-phospho-beta-D-ribosyl)imidazole + hydrogencarbonate + ATP = 5-carboxyamino-1-(5-phospho-D-ribosyl)imidazole + ADP + phosphate + 2 H(+) [RHEA:19317]
Step 2 of 2: 5-(carboxyamino)imidazole ribonucleotide mutase (EC 5.4.99.18). Genes: purE (XpiCFBP4643_05815, A0A2S7D5G8)
  5-carboxyamino-1-(5-phospho-D-ribosyl)imidazole + H(+) = 5-amino-1-(5-phospho-D-ribosyl)imidazole-4-carboxylate [RHEA:13193]

Sub-pathway: 5-amino-1-(5-phospho-D-ribosyl)imidazole-4-carboxamide from 5-amino-1-(5-phospho-D-ribosyl)imidazole-4-carboxylate
Step 1 of 2: phosphoribosylaminoimidazolesuccinocarboxamide synthase (EC 6.3.2.6). Genes: purC (XpiCFBP4643_09085, A0A2S7D474)
  5-amino-1-(5-phospho-D-ribosyl)imidazole-4-carboxylate + L-aspartate + ATP = (2S)-2-[5-amino-1-(5-phospho-beta-D-ribosyl)imidazole-4-carboxamido]succinate + ADP + phosphate + 2 H(+) [RHEA:22628]
Step 2 of 2: adenylosuccinate lyase (EC 4.3.2.2). Genes: XpiCFBP4643_03900 (A0A2S7D7Z9)
  (2S)-2-[5-amino-1-(5-phospho-beta-D-ribosyl)imidazole-4-carboxamido]succinate = 5-amino-1-(5-phospho-beta-D-ribosyl)imidazole-4-carboxamide + fumarate [RHEA:23920]
  N(6)-(1,2-dicarboxyethyl)-AMP = fumarate + AMP [RHEA:16853]

Sub-pathway: formate from 10-formyl-5,6,7,8-tetrahydrofolate
Step 1 of 1: formyltetrahydrofolate deformylase (EC 3.5.1.10). Genes: purU (XpiCFBP4643_09925, A0A2S7D3R8)
  (6R)-10-formyltetrahydrofolate + H2O = (6S)-5,6,7,8-tetrahydrofolate + formate + H(+) [RHEA:19833]

Pathway: IMP biosynthesis via de novo pathway (purine metabolism) in Xanthomonas pisi.
